Tricarboxylic acid cycle in Deinococcus xianganensis

Class: Carbohydrate metabolism. Proteins placed by automatic annotation (unreviewed entries).

Sub-pathway: isocitrate from oxaloacetate
Step 1 of 2: citrate synthase (unknown stereospecificity) (EC 2.3.3.16); citrate (Si)-synthase (EC 2.3.3.1). Genes: GLX28_16390 (A0A6I4YMW6)
  oxaloacetate + acetyl-CoA + H2O = citrate + CoA + H(+) [RHEA:16845]
Step 2 of 2: aconitate hydratase (EC 4.2.1.3); 2-methylisocitrate dehydratase (EC 4.2.1.99). Genes: acnA (GLX28_00560, A0A6I4YDW7)
  citrate = D-threo-isocitrate [RHEA:10336]
  (2S,3R)-3-hydroxybutane-1,2,3-tricarboxylate = 2-methyl-cis-aconitate + H2O [RHEA:17941]

Sub-pathway: succinate from succinyl-CoA (ligase route)
Step 1 of 1: succinate--CoA ligase (ADP-forming) (EC 6.2.1.5); succinate--CoA ligase (GDP-forming) (EC 6.2.1.4). Genes: sucD (GLX28_08960, A0A6I4YJ47), sucC (GLX28_08965, A0A6I4YQD8)
  succinate + ATP + CoA = succinyl-CoA + ADP + phosphate [RHEA:17661]
  GTP + succinate + CoA = succinyl-CoA + GDP + phosphate [RHEA:22120]

Sub-pathway: fumarate from succinate (eukaryal route)
Step 1 of 1: succinate dehydrogenase (EC 1.3.5.1). Genes: GLX28_00105 (A0A6I4YLL5)
  a quinone + succinate = fumarate + a quinol [RHEA:40523]

Sub-pathway: (S)-malate from fumarate
Step 1 of 1: fumarate hydratase (EC 4.2.1.2). Genes: fumC (GLX28_01400, A0A6I4YMA4)
  (S)-malate = fumarate + H2O [RHEA:12460]

Not placed at a step:
Other members. Genes: GLX28_18985 (A0A6I4YLW1)
